One subsystem of EMBL GEMs Thalassospira australica NP3b2, a genome-scale metabolic model of Thalassospira australica NP3b2: 3 reactions and 3 genes.
The model file names no subsystems; reactions are grouped by the subsystem or pathway that their identifiers have in BiGG, VMH, KEGG or MetaCyc, so a group may be only a fragment of its pathway.

- 2 Reduced glutathione + Hydrogen peroxide → Oxidized glutathione + 2 H2O in the cytosol. Glutathione peridoxase (EC 1.11.1.9), encoded by WP_033069996.1.
- Reduced glutathione + H2O → Cys-Gly + L-Glutamate in the cytosol. Glutathione hydralase (periplasmic) (EC 3.4.19, 3.4.19.13), encoded by WP_033069236.1.
- ATP + 2 H2O + 5-Oxoproline → ADP + L-Glutamate + H+ + Phosphate in the cytosol. 5-Oxoproline amidohydrolase (ATP-hydrolysing) (ir) (EC 3.5.2.9), encoded by WP_033068517.1.

Subsystem: Glutathione metabolism